Protein modification > targeting peptide maturation > mitochondrion > mitochondrial intermediate peptidase (OCT1/MIP)
Secale cereale, MapMan bin assignment (PLAZA 5.0)

Identifier: 18.11.2.4
Parent bin: Protein modification > targeting peptide maturation > mitochondrion

Genes assigned to this bin (1):
- GWHGASIY041157
